Organism: Erwinia piriflorinigrans CFBP 5888. Proteins placed by automatic annotation (unreviewed entries).

Sub-pathway: phosphatidate from CDP-diacylglycerol
Step 1 of 1: CDP-diacylglycerol diphosphatase (EC 3.6.1.26). Genes: cdh (EPIR_0116, V5Z3J3)
  a CDP-1,2-diacyl-sn-glycerol + H2O = a 1,2-diacyl-sn-glycero-3-phosphate + CMP + 2 H(+) [RHEA:15221]

Pathway: CDP-diacylglycerol degradation (phospholipid metabolism) in Erwinia piriflorinigrans CFBP 5888.
